GMP biosynthesis in Streptomyces sparsogenes DSM 40356

Class: Purine metabolism. Proteins placed by automatic annotation (unreviewed entries).

Sub-pathway: GMP from XMP (L-Gln route)
Step 1 of 1: GMP synthase (glutamine-hydrolyzing) (EC 6.3.5.2). Genes: guaA (SPAR_41829, A0A1R1S4Y5)
  XMP + L-glutamine + ATP + H2O = GMP + L-glutamate + AMP + diphosphate + 2 H(+) [RHEA:11680]
